Peptidoglycan biosynthesis in Corynebacterium sanguinis

Class: Cell wall biogenesis. Proteins placed by automatic annotation (unreviewed entries).

Member: D-alanine--D-alanine ligase (EC 6.3.2.4). Genes: ddl (H0H28_06245, A0A838WST0)
  2 D-alanine + ATP = D-alanyl-D-alanine + ADP + phosphate + H(+) [RHEA:11224]
Member: UDP-N-acetylmuramate dehydrogenase (EC 1.3.1.98). Genes: murB (H0H28_02445, A0A6I7RA82)
  UDP-N-acetyl-alpha-D-muramate + NADP(+) = UDP-N-acetyl-3-O-(1-carboxyvinyl)-alpha-D-glucosamine + NADPH + H(+) [RHEA:12248]
Member: glutamate racemase (EC 5.1.1.3). Genes: murI (H0H28_08115, A0A838X2G4)
  L-glutamate = D-glutamate [RHEA:12813]
Member: UDP-N-acetylmuramoyl-L-alanine--D-glutamate ligase (EC 6.3.2.9). Genes: murD (H0H28_04545, A0A838WNG0)
  UDP-N-acetyl-alpha-D-muramoyl-L-alanine + D-glutamate + ATP = UDP-N-acetyl-alpha-D-muramoyl-L-alanyl-D-glutamate + ADP + phosphate + H(+) [RHEA:16429]
Member: UDP-N-acetylglucosamine 1-carboxyvinyltransferase (EC 2.5.1.7). Genes: murA (H0H28_07460, A0A838WWW9)
  phosphoenolpyruvate + UDP-N-acetyl-alpha-D-glucosamine = UDP-N-acetyl-3-O-(1-carboxyvinyl)-alpha-D-glucosamine + phosphate [RHEA:18681]
Member: UDP-N-acetylmuramate--L-alanine ligase (EC 6.3.2.8). Genes: murC (H0H28_04530, A0A838WUW6)
  UDP-N-acetyl-alpha-D-muramate + L-alanine + ATP = UDP-N-acetyl-alpha-D-muramoyl-L-alanine + ADP + phosphate + H(+) [RHEA:23372]
Member: UDP-N-acetylmuramoyl-L-alanyl-D-glutamate--2,6-diaminopimelate ligase (EC 6.3.2.13). Genes: murE (H0H28_04560, A0A6C1U3G2)
  UDP-N-acetyl-alpha-D-muramoyl-L-alanyl-D-glutamate + meso-2,6-diaminopimelate + ATP = UDP-N-acetyl-alpha-D-muramoyl-L-alanyl-gamma-D-glutamyl-meso-2,6-diaminopimelate + ADP + phosphate + H(+) [RHEA:23676]
Member: peptidoglycan glycosyltransferase (EC 2.4.99.28). Genes: H0H28_04540 (A0A838WV28)
  [GlcNAc-(1->4)-Mur2Ac(oyl-L-Ala-gamma-D-Glu-L-Lys-D-Ala-D-Ala)](n)-di-trans,octa-cis-undecaprenyl diphosphate + beta-D-GlcNAc-(1->4)-Mur2Ac(oyl-L-Ala-gamma-D-Glu-L-Lys-D-Ala-D-Ala)-di-trans,octa-cis-undecaprenyl diphosphate = [GlcNAc-(1->4)-Mur2Ac(oyl-L-Ala-gamma-D-Glu-L-Lys-D-Ala-D-Ala)](n+1)-di-trans,octa-cis-undecaprenyl diphosphate + di-trans,octa-cis-undecaprenyl diphosphate + H(+) [RHEA:23708]
Member: UDP-N-acetylmuramoyl-tripeptide--D-alanyl-D-alanine ligase (EC 6.3.2.10). Genes: murF (H0H28_04555, A0A6C1TZL9)
  D-alanyl-D-alanine + UDP-N-acetyl-alpha-D-muramoyl-L-alanyl-gamma-D-glutamyl-meso-2,6-diaminopimelate + ATP = UDP-N-acetyl-alpha-D-muramoyl-L-alanyl-gamma-D-glutamyl-meso-2,6-diaminopimeloyl-D-alanyl-D-alanine + ADP + phosphate + H(+) [RHEA:28374]
Member: phospho-N-acetylmuramoyl-pentapeptide-transferase (EC 2.7.8.13). Genes: mraY (H0H28_04550, A0A838X1N3)
  UDP-N-acetyl-alpha-D-muramoyl-L-alanyl-gamma-D-glutamyl-meso-2,6-diaminopimeloyl-D-alanyl-D-alanine + di-trans,octa-cis-undecaprenyl phosphate = di-trans,octa-cis-undecaprenyl diphospho-N-acetyl-alpha-D-muramoyl-L-alanyl-D-glutamyl-meso-2,6-diaminopimeloyl-D-alanyl-D-alanine + UMP [RHEA:28386]
Member: undecaprenyldiphospho-muramoylpentapeptide beta-N-acetylglucosaminyltransferase (EC 2.4.1.227). Genes: murG (H0H28_04535, A0A838WS86)
  di-trans,octa-cis-undecaprenyl diphospho-N-acetyl-alpha-D-muramoyl-L-alanyl-D-glutamyl-meso-2,6-diaminopimeloyl-D-alanyl-D-alanine + UDP-N-acetyl-alpha-D-glucosamine = di-trans,octa-cis-undecaprenyl diphospho-[N-acetyl-alpha-D-glucosaminyl-(1->4)]-N-acetyl-alpha-D-muramoyl-L-alanyl-D-glutamyl-meso-2,6-diaminopimeloyl-D-alanyl-D-alanine + UDP + H(+) [RHEA:31227]
Member: lipid II isoglutaminyl synthase (glutamine-hydrolyzing) (EC 6.3.5.13); glutaminase (EC 3.5.1.2). Genes: gatD (H0H28_02785, A0A6I7RBM2)
  beta-D-GlcNAc-(1->4)-Mur2Ac(oyl-L-Ala-gamma-D-Glu-L-Lys-D-Ala-D-Ala)-di-trans,octa-cis-undecaprenyl diphosphate + L-glutamine + ATP + H2O = beta-D-GlcNAc-(1->4)-Mur2Ac(oyl-L-Ala-D-isoglutaminyl-L-Lys-D-Ala-D-Ala)-di-trans,octa-cis-undecaprenyl diphosphate + L-glutamate + ADP + phosphate + H(+) [RHEA:57928]
  L-glutamine + H2O = L-glutamate + NH4(+) [RHEA:15889]
Member: lipid II isoglutaminyl synthase (glutamine-hydrolyzing) (EC 6.3.5.13). Genes: murT (H0H28_02790, A0A838WZ63)
  beta-D-GlcNAc-(1->4)-Mur2Ac(oyl-L-Ala-gamma-D-Glu-L-Lys-D-Ala-D-Ala)-di-trans,octa-cis-undecaprenyl diphosphate + L-glutamine + ATP + H2O = beta-D-GlcNAc-(1->4)-Mur2Ac(oyl-L-Ala-D-isoglutaminyl-L-Lys-D-Ala-D-Ala)-di-trans,octa-cis-undecaprenyl diphosphate + L-glutamate + ADP + phosphate + H(+) [RHEA:57928]
  beta-D-GlcNAc-(1->4)-Mur2Ac(oyl-L-Ala-gamma-D-Glu-L-Lys-D-Ala-D-Ala)-di-trans,octa-cis-undecaprenyl diphosphate + ATP = beta-D-GlcNAc-(1->4)-Mur2Ac(oyl-L-Ala-gamma-D-O-P-Glu-L-Lys-D-Ala-D-Ala)-di-trans,octa-cis-undecaprenyl diphosphate + ADP [RHEA:59488]
  beta-D-GlcNAc-(1->4)-Mur2Ac(oyl-L-Ala-gamma-D-O-P-Glu-L-Lys-D-Ala-D-Ala)-di-trans,octa-cis-undecaprenyl diphosphate + NH4(+) = beta-D-GlcNAc-(1->4)-Mur2Ac(oyl-L-Ala-D-isoglutaminyl-L-Lys-D-Ala-D-Ala)-di-trans,octa-cis-undecaprenyl diphosphate + phosphate + H(+) [RHEA:57932]
Other members. Genes: H0H28_01035 (A0A6I7RDU6), H0H28_10380 (A0A838WY98)
